Organism: Dokdonella fugitiva. Proteins placed by automatic annotation (unreviewed entries).

Other members. Genes: EV148_105184 (A0A4R2I9R7), EV148_105185 (A0A4V2S2G5), FHW12_000158 (A0A839ENX2), FHW12_000157 (A0A839EU72)

Pathway: poly-(R)-3-hydroxybutanoate biosynthesis (biopolymer metabolism) in Dokdonella fugitiva.
